Flp/Tad pili in Nonlabens dokdonensis DSW-6

Genome GCF_000332115.1 (Bacteroidota); 1 of 12 orthologous groups present.

- TadD, Flp/Tad pilus assembly pilotin TadD, contains TPR repeats (COG5010): DDD_RS06220 (WP_158441678.1, 819 aa)
Not found in this genome: CpaA (COG4960), CpaB (COG3745), CpaC (COG4964), CpaE (COG4963), CpaF (COG4962), Flp (COG3847), RcpB (COG6008), TadB (COG4965), TadC (COG2064), TadE (COG4961), TadF (COG6007)
